CTP biosynthesis via de novo pathway in Pistricoccus aurantiacus

Class: Pyrimidine metabolism. Proteins placed by automatic annotation (unreviewed entries).

Sub-pathway: UDP from UMP (UMPK route)
Step 1 of 1: UMP kinase (EC 2.7.4.22). Genes: pyrH (FGL86_06645, A0A5B8SUG1)
  UMP + ATP = UDP + ADP [RHEA:24400]

Sub-pathway: CTP from UDP
Step 2 of 2: CTP synthase (glutamine hydrolyzing) (EC 6.3.4.2). Genes: pyrG (FGL86_01980, A0A5B8SMI5)
  UTP + L-glutamine + ATP + H2O = CTP + L-glutamate + ADP + phosphate + 2 H(+) [RHEA:26426]
  UTP + NH4(+) + ATP = CTP + ADP + phosphate + 2 H(+) [RHEA:16597]
  L-glutamine + H2O = L-glutamate + NH4(+) [RHEA:15889]
